Histidine metabolism - Vibrio spartinae
KEGG pathway vsr00340
Organism: Vibrio spartinae (Prokaryotes > Bacteria > other Gammaproteobacteria > Vibrio)
Projected from a reference pathway through KEGG orthologs, so not all of it need apply to this organism.
Class: Metabolism > Amino acid metabolism

[Histidine biosynthesis, PRPP => histidine (module M00026, complete in this genome)]
1) 5-Phospho-alpha-D-ribose 1-diphosphate <=> 1-(5-Phospho-D-ribosyl)-ATP. 1-(5-Phospho-D-ribosyl)-ATP + Diphosphate <=> ATP + 5-Phospho-alpha-D-ribose 1-diphosphate (R01071, EC 2.4.2.17). Catalysed by ATP phosphoribosyltransferase: hisG (Vspart_02080).
2) 1-(5-Phospho-D-ribosyl)-ATP => Phosphoribosyl-AMP. 1-(5-Phospho-D-ribosyl)-ATP + H2O <=> Phosphoribosyl-AMP + Diphosphate (R04035, EC 3.6.1.31). Catalysed by phosphoribosyl-AMP cyclohydrolase / phosphoribosyl-ATP pyrophosphohydrolase: hisE (Vspart_02073).
3) Phosphoribosyl-AMP => 5-(5-Phospho-D-ribosylaminoformimino)-1-(5-phosphoribosyl)-imidazole-4-carboxamide. Phosphoribosyl-AMP + H2O <=> 5-(5-Phospho-D-ribosylaminoformimino)-1-(5-phosphoribosyl)-imidazole-4-carboxamide (R04037, EC 3.5.4.19). Catalysed by phosphoribosyl-AMP cyclohydrolase / phosphoribosyl-ATP pyrophosphohydrolase: hisE.
4) 5-(5-Phospho-D-ribosylaminoformimino)-1-(5-phosphoribosyl)-imidazole-4-carboxamide <=> N-(5'-Phospho-D-1'-ribulosylformimino)-5-amino-1-(5''-phospho-D-ribosyl)-4-imidazolecarboxamide (R04640, EC 5.3.1.16). Catalysed by phosphoribosylformimino-5-aminoimidazole carboxamide ribotide isomerase: hisA (Vspart_02075).
5) N-(5'-Phospho-D-1'-ribulosylformimino)-5-amino-1-(5''-phospho-D-ribosyl)-4-imidazolecarboxamide => D-erythro-1-(Imidazol-4-yl)glycerol 3-phosphate. N-(5'-Phospho-D-1'-ribulosylformimino)-5-amino-1-(5''-phospho-D-ribosyl)-4-imidazolecarboxamide + L-Glutamine <=> D-erythro-1-(Imidazol-4-yl)glycerol 3-phosphate + 1-(5'-Phosphoribosyl)-5-amino-4-imidazolecarboxamide + L-Glutamate (R04558, EC 4.3.2.10). Catalysed by imidazole glycerol-phosphate synthase subunit HisF: hisF (Vspart_02074); imidazole glycerol-phosphate synthase subunit HisH: hisH (Vspart_02076).
6) D-erythro-1-(Imidazol-4-yl)glycerol 3-phosphate => 3-(Imidazol-4-yl)-2-oxopropyl phosphate. D-erythro-1-(Imidazol-4-yl)glycerol 3-phosphate <=> 3-(Imidazol-4-yl)-2-oxopropyl phosphate + H2O (R03457, EC 4.2.1.19). Catalysed by imidazoleglycerol-phosphate dehydratase / histidinol-phosphatase: hisB (Vspart_02077).
7) 3-(Imidazol-4-yl)-2-oxopropyl phosphate <=> L-Histidinol phosphate. L-Histidinol phosphate + 2-Oxoglutarate <=> 3-(Imidazol-4-yl)-2-oxopropyl phosphate + L-Glutamate (R03243, EC 2.6.1.9). Catalysed by histidinol-phosphate aminotransferase: hisC (Vspart_02078).
8) L-Histidinol phosphate => L-Histidinol. L-Histidinol phosphate + H2O <=> L-Histidinol + Orthophosphate (R03013, EC 3.1.3.15). Catalysed by imidazoleglycerol-phosphate dehydratase / histidinol-phosphatase: hisB.
9) L-Histidinol => L-Histidinal. L-Histidinol + NAD+ <=> L-Histidinal + NADH + H+ (R03012, EC 1.1.1.23). Catalysed by histidinol dehydrogenase: hisD (Vspart_02079).
10) L-Histidinal => L-Histidine. L-Histidinal + H2O + NAD+ <=> L-Histidine + NADH + H+ (R01163, EC 1.1.1.23). Catalysed by histidinol dehydrogenase: hisD.

[Histidine degradation, histidine => N-formiminoglutamate => glutamate (module M00045, complete in this genome)]
1) L-Histidine => Urocanate. L-Histidine <=> Urocanate + Ammonia (R01168, EC 4.3.1.3). Catalysed by histidine ammonia-lyase: hutH (Vspart_01085).
2) Urocanate => 4-Imidazolone-5-propanoate. 4-Imidazolone-5-propanoate <=> Urocanate + H2O (R02914, EC 4.2.1.49). Catalysed by urocanate hydratase: hutU (Vspart_01088).
3) 4-Imidazolone-5-propanoate => N-Formimino-L-glutamate. 4-Imidazolone-5-propanoate + H2O <=> N-Formimino-L-glutamate (R02288, EC 3.5.2.7). Catalysed by imidazolonepropionase: hutI (Vspart_01086).
4) N-Formimino-L-glutamate => N-Formyl-L-glutamate. N-Formimino-L-glutamate + H2O <=> N-Formyl-L-glutamate + Ammonia (R02286, EC 3.5.3.13). Catalysed by formimidoylglutamate deiminase: Vspart_01083.
5) N-Formyl-L-glutamate => L-Glutamate. N-Formyl-L-glutamate + H2O <=> Formate + L-Glutamate (R00525, EC 3.5.1.68). Catalysed by N-formylglutamate deformylase: Vspart_01087.

[Further reactions]
* L-Glutamate + L-Cysteine => gamma-L-Glutamyl-L-cysteine. ATP + L-Glutamate + L-Cysteine <=> ADP + Orthophosphate + gamma-L-Glutamyl-L-cysteine (R00894, EC 6.3.2.2). Catalysed by glutamate---cysteine ligase: gshA (Vspart_02677).
* L-Histidine => Histamine. L-Histidine <=> Histamine + CO2 (R01167, EC 4.1.1.22). Catalysed by histidine decarboxylase: hdc (Vspart_04269).
* Urocanate => Dihydrourocanate. Dihydrourocanate + Acceptor <=> Urocanate + Reduced acceptor (R10330, EC 1.3.99.33). Catalysed by urocanate reductase: urdA_2 (Vspart_01796).

[Compounds on the reference map, across all species]
L-Glutamate; 2-Oxoglutarate; L-Aspartate; 5-Phospho-alpha-D-ribose 1-diphosphate; L-Histidine; Carnosine; Histamine; N-Formimino-L-glutamate; Urocanate; L-Histidinol; N-Formyl-L-aspartate; N-Formyl-L-glutamate; L-Histidinol phosphate; N(pi)-Methyl-L-histidine; beta-Alanyl-N(pi)-methyl-L-histidine; 3-(Imidazol-4-yl)-2-oxopropyl phosphate; L-Histidinal; 1-(5-Phospho-D-ribosyl)-ATP; Phosphoribosyl-AMP; Imidazole-4-acetate; Imidazol-5-yl-pyruvate; N-Formimino-L-aspartate; 4-Imidazolone-5-propanoate; 1-(5-Phosphoribosyl)imidazole-4-acetate; D-erythro-1-(Imidazol-4-yl)glycerol 3-phosphate; 1-(5'-Phosphoribosyl)-5-amino-4-imidazolecarboxamide; 5-(5-Phospho-D-ribosylaminoformimino)-1-(5-phosphoribosyl)-imidazole-4-carboxamide; N-(5'-Phospho-D-1'-ribulosylformimino)-5-amino-1-(5''-phospho-D-ribosyl)-4-imidazolecarboxamide; N-Methylhistamine; Imidazole-4-acetaldehyde; (1-Ribosylimidazole)-4-acetate; 4-Imidazolone-5-acetate; 4-(beta-Acetylaminoethyl)imidazole; Hydantoin-5-propionate; Imidazole lactate; Ergothioneine; Thiourocanic acid; 4-Oxoglutaramate; Hercynine; Methylimidazole acetaldehyde; Methylimidazoleacetic acid; N-Carbamyl-L-glutamate; Isoglutamine; Formylisoglutamine; Dihydrourocanate; S-(Hercyn-2-yl)-L-cysteine S-oxide; gamma-L-Glutamyl-S-(hercyn-2-yl)-L-cysteine S-oxide

[Modules complete in this genome]
* Histidine biosynthesis, PRPP => histidine (M00026)
* Histidine degradation, histidine => N-formiminoglutamate => glutamate (M00045)

[Related pathways]
* Pentose phosphate pathway; Purine metabolism; Alanine, aspartate and glutamate metabolism
